A KEGG organism pathway
Organism: Mycobacterium xenopi (Prokaryotes > Bacteria > Actinomycetota > Mycobacterium)
Derived from the reference map by orthology, which does not show that the pathway is active here.

## Reaction sequence 1
1) D-Glucose 1-phosphate => dTDP-glucose. dTTP + D-Glucose 1-phosphate <=> Diphosphate + dTDP-glucose (R02328, EC 2.7.7.24). Catalysed by glucose-1-phosphate thymidylyltransferase: rmlA (MYXE_44920).
2) dTDP-glucose => dTDP-4-oxo-6-deoxy-D-glucose. dTDP-glucose <=> dTDP-4-oxo-6-deoxy-D-glucose + H2O (R06513, EC 4.2.1.46). Catalysed by dTDP-glucose 4,6-dehydratase: rmlB (MYXE_39120).
3) dTDP-4-oxo-6-deoxy-D-glucose <=> dTDP-4-dehydro-beta-L-rhamnose (R06514, EC 5.1.3.13). Catalysed by dTDP-4-dehydrorhamnose 3,5-epimerase: rmlC (MYXE_39130).
4) dTDP-4-dehydro-beta-L-rhamnose => dTDP-L-rhamnose. dTDP-L-rhamnose + NADP+ <=> dTDP-4-dehydro-beta-L-rhamnose + NADPH + H+ (R02777, EC 1.1.1.133). Catalysed by dTDP-4-dehydrorhamnose reductase: rmlD (MYXE_37140).

## Further reactions
- D-Glucose 6-phosphate <=> 1D-myo-Inositol 3-phosphate (R07324, EC 5.5.1.4). Catalysed by myo-inositol-1-phosphate synthase: MYXE_48670.
- 1D-myo-Inositol 3-phosphate => myo-Inositol. 1D-myo-Inositol 3-phosphate + H2O <=> myo-Inositol + Orthophosphate (R01187, EC 3.1.3.25). Catalysed by myo-inositol-1(or 4)-monophosphatase: impA (MYXE_27640), suhB (MYXE_31190).
- D-Glucose => D-Glucose 6-phosphate. ATP + D-Glucose <=> ADP + D-Glucose 6-phosphate (R00299, EC 2.7.1.2). Catalysed by glucokinase: MYXE_40280.

The pathway described above: Streptomycin biosynthesis - Mycobacterium xenopi
KEGG pathway mxe00521
Class: Metabolism > Biosynthesis of other secondary metabolites

Streptomycin is an aminocyclitol-aminoglycoside antibiotic produced by Streptomyces griseus. Streptomycin consists of aminocyclitol (streptidine), 6-deoxyhexose (streptose), and N-methyl-L-glucosamine moieties, which are formed by independent biosynthetic pathways. All of the moieties are derived from D-glucose. The streptidine moiety is synthesized via myo-inositol, which is then oxidized at C-1 and transaminated to give scyllo-inosamine. After phosphorylation, the compound is transamidinated by arginine. The same procedure is repeated at the C-3 position. The streptose moiety is made from D-glucose via a dTDP-glucose pathway. The exact biosynthetic route for the N-methyl-L-glucosamine moiety is unknown, though the biosynthetic gene cluster have been proposed.

## Modules complete in this genome
- dTDP-L-Rha biosynthesis, Glc-1P => dTDP-L-Rha (M00793)
